Organism: Kalanchoe laxiflora
Source: KlaxifloraCyc enzyme list, placed on PMN pathways by enzyme name (computationally predicted pathway/genome database)

Steps:
1. geranylgeranyl diphosphate + NADPH + H+ => dihydrogeranylgeranyl diphosphate + NADP+ (EC 1.3.1)
   enzyme: geranylgeranyl diphosphate reductase, encoded by Kalax.0120s0002, Kalax.0959s0013, Kalax.0437s0049, Kalax.0225s0001
2. dihydrogeranylgeranyl diphosphate + NADPH + H+ => tetrahydrogeranylgeranyl diphosphate + NADP+ (EC 1.3.1)
   enzyme: dihydrogeranylgeranyl diphosphate reductase, encoded by Kalax.0120s0002, Kalax.0959s0013, Kalax.0437s0049, Kalax.0225s0001
3. tetrahydrogeranylgeranyl diphosphate + NADPH + H+ => phytyl diphosphate + NADP+ (EC 1.3.1)
   enzyme: tetrahydrogeranylgeranyl diphosphate reductase, encoded by Kalax.0120s0002, Kalax.0959s0013, Kalax.0437s0049, Kalax.0225s0001

Genes (4): Kalax.0120s0002, Kalax.0959s0013, Kalax.0437s0049, Kalax.0225s0001

Pathway name: phytyl diphosphate biosynthesis

Identifier: PWY-5063
Synonyms: phytyl pyrophosphate biosynthesis; phytyl-PP biosynthesis
Pathway class: Phytyl Diphosphate Biosynthesis
Part of: superpathway of phylloquinol biosynthesis
Linked pathways: phytyl diphosphate -> chlorophyll a biosynthesis I -> vitamin E biosynthesis (tocopherols) -> phylloquinol biosynthesis
Evidence in the reference record: author statement, computational
References: PMID 15568974

Summary (from the reference record of this pathway):
General information: The phytyl chain is an essential component in the structure of the diverse group of prenyllipids such as chlorophylls, tocopherols and phylloquinone [PMID 9492312]. The phytyl chain allows for the insertion of those compounds into the hydrophobic core of membranes such as the plastid membrane of chloroplasts and etioplasts. Two date, in the case of the formation of chlorophylls, two pathways of prenylation have been considered: a) the first concerns the prenylation of chlorophyllide a with geranylgeranyl diphosphate (GGPP) to form geranylgeranyl-chlorophyllide a, this latter being then converted through several successive steps of reduction to form chlorophyll a (see chlorophyll a biosynthesis II), and b) the second first converts geranylgeranyl diphosphate to phytyl diphosphate (phyPP, this pathway), this latter compound being prenylated to chlorophyllide a to form chlorophyll a. The former route was detected in plant etioplasts [PMID 7408876], whilst the second was reported in chloroplasts (where tocopherol [PMID 7447462] and phylloquinone [PMID 7274213] also appear to be using route of prenylation using preformed phyPP). Enzyme information: In Arabidopsis thaliana a multifunctional enzyme was shown to be able to catalyze the multiple reduction steps in both routes: GGPP to phyPP as well as GG-chlorophyllide a to chlorophyll a [PMID 9492312].
